Pathway: Citrate cycle (TCA cycle) - Pseudarthrobacter sulfonivorans
KEGG pathway psul00020
Organism: Pseudarthrobacter sulfonivorans (Prokaryotes > Bacteria > Actinomycetota > Pseudarthrobacter)
The steps and any description are KEGG's general ones. This genome's genes are matched to them by orthology.
Class: Metabolism > Carbohydrate metabolism

Citrate cycle (TCA cycle, Krebs cycle) (module M00009, complete in this genome)
(1) Acetyl-CoA + Oxaloacetate <=> Citrate. Citrate + CoA <=> Acetyl-CoA + H2O + Oxaloacetate (R00351, EC 2.3.3.1). Catalysed by citrate synthase: gltA (AU252_17710).
(2) Citrate <=> Isocitrate. Citrate <=> cis-Aconitate + H2O (R01325, EC 4.2.1.3). Catalysed by aconitate hydratase: acnA (AU252_02190). Then: Isocitrate <=> cis-Aconitate + H2O (R01900, EC 4.2.1.3). Catalysed by aconitate hydratase: acnA. Alternatively: Citrate <=> Isocitrate (R01324, EC 4.2.1.3). Catalysed by aconitate hydratase: acnA.
(3) Isocitrate => 2-Oxoglutarate. Isocitrate + NADP+ <=> Oxalosuccinate + NADPH + H+ (R01899, EC 1.1.1.42). Catalysed by isocitrate dehydrogenase: AU252_04640. Then: Oxalosuccinate <=> 2-Oxoglutarate + CO2 (R00268, EC 1.1.1.42). Catalysed by isocitrate dehydrogenase: AU252_04640. Alternatively: Isocitrate + NADP+ <=> 2-Oxoglutarate + CO2 + NADPH + H+ (R00267, EC 1.1.1.42). Catalysed by isocitrate dehydrogenase: AU252_04640.
(4) 2-Oxoglutarate + Enzyme N6-(lipoyl)lysine => [Dihydrolipoyllysine-residue succinyltransferase] S-succinyldihydrolipoyllysine. 2-Oxoglutarate + Thiamin diphosphate <=> 3-Carboxy-1-hydroxypropyl-ThPP + CO2 (R00621, EC 1.2.4.2). Catalysed by multifunctional 2-oxoglutarate metabolism enzyme: kgd (AU252_18535). Then: 3-Carboxy-1-hydroxypropyl-ThPP + Enzyme N6-(lipoyl)lysine <=> [Dihydrolipoyllysine-residue succinyltransferase] S-succinyldihydrolipoyllysine + Thiamin diphosphate (R03316, EC 1.2.4.2). Catalysed by multifunctional 2-oxoglutarate metabolism enzyme: kgd. Alternatively: 2-Oxoglutarate + Enzyme N6-(lipoyl)lysine <=> [Dihydrolipoyllysine-residue succinyltransferase] S-succinyldihydrolipoyllysine + CO2 (R01700, EC 1.2.4.2). Catalysed by multifunctional 2-oxoglutarate metabolism enzyme: kgd.
(5) [Dihydrolipoyllysine-residue succinyltransferase] S-succinyldihydrolipoyllysine <=> Succinyl-CoA + Enzyme N6-(dihydrolipoyl)lysine. Succinyl-CoA + Enzyme N6-(dihydrolipoyl)lysine <=> CoA + [Dihydrolipoyllysine-residue succinyltransferase] S-succinyldihydrolipoyllysine (R02570, EC 2.3.1.61). Catalysed by multifunctional 2-oxoglutarate metabolism enzyme: kgd.
(6) Enzyme N6-(dihydrolipoyl)lysine <=> Enzyme N6-(lipoyl)lysine. Enzyme N6-(dihydrolipoyl)lysine + NAD+ <=> Enzyme N6-(lipoyl)lysine + NADH + H+ (R07618, EC 1.8.1.4). Catalysed by dihydrolipoyl dehydrogenase: AU252_02335.
(7) Succinyl-CoA <=> Succinate. ATP + Succinate + CoA <=> ADP + Orthophosphate + Succinyl-CoA (R00405, EC 6.2.1.5). Catalysed by succinyl-CoA synthetase alpha subunit: AU252_06060; succinyl-CoA synthetase beta subunit: AU252_06065.
(8) Succinate <=> Fumarate. Quinone + Succinate <=> Hydroquinone + Fumarate (R02164, EC 1.3.5.1). Catalysed by succinate dehydrogenase flavoprotein subunit: AU252_04475; succinate dehydrogenase iron-sulfur subunit: AU252_04480; succinate dehydrogenase cytochrome b subunit: AU252_04465; succinate dehydrogenase membrane anchor subunit: AU252_04470.
(9) Fumarate <=> (S)-Malate. (S)-Malate <=> Fumarate + H2O (R01082, EC 4.2.1.2). Catalysed by fumarate hydratase, class II: aspA (AU252_04225).
(10) (S)-Malate => Oxaloacetate. (S)-Malate + Quinone <=> Oxaloacetate + Hydroquinone (R00361, EC 1.1.5.4). Catalysed by malate dehydrogenase (quinone): AU252_19055.

Pyruvate oxidation, pyruvate => acetyl-CoA (module M00307, complete in this genome)
(1) Pyruvate + Thiamin diphosphate => 2-(alpha-Hydroxyethyl)thiamine diphosphate. Pyruvate + Thiamin diphosphate <=> 2-(alpha-Hydroxyethyl)thiamine diphosphate + CO2 (R00014, EC 1.2.4.1). Catalysed by pyruvate dehydrogenase E1 component: AU252_19485, AU252_13780.
(2) 2-(alpha-Hydroxyethyl)thiamine diphosphate + Enzyme N6-(lipoyl)lysine <=> [Dihydrolipoyllysine-residue acetyltransferase] S-acetyldihydrolipoyllysine + Thiamin diphosphate (R03270, EC 1.2.4.1). Catalysed by pyruvate dehydrogenase E1 component: AU252_19485, AU252_13780.
(3) [Dihydrolipoyllysine-residue acetyltransferase] S-acetyldihydrolipoyllysine <=> Acetyl-CoA + Enzyme N6-(dihydrolipoyl)lysine. Acetyl-CoA + Enzyme N6-(dihydrolipoyl)lysine <=> CoA + [Dihydrolipoyllysine-residue acetyltransferase] S-acetyldihydrolipoyllysine (R02569, EC 2.3.1.12). Catalysed by pyruvate dehydrogenase E2 component (dihydrolipoyllysine-residue acetyltransferase): AU252_02340.
- Alternative to steps 1-3: Pyruvate => Acetyl-CoA. Pyruvate + CoA + NAD+ <=> Acetyl-CoA + CO2 + NADH + H+ (R00209, EC 1.2.1.104). Catalysed by pyruvate dehydrogenase E1 component: AU252_19485, AU252_13780; dihydrolipoyl dehydrogenase: AU252_02335; pyruvate dehydrogenase E2 component (dihydrolipoyllysine-residue acetyltransferase): AU252_02340.
(4) Enzyme N6-(dihydrolipoyl)lysine <=> Enzyme N6-(lipoyl)lysine. Reaction R07618 (AU252_02335), as in step 6 of module M00009.

Further reactions
- Oxaloacetate => Phosphoenolpyruvate. GTP + Oxaloacetate <=> GDP + Phosphoenolpyruvate + CO2 (R00431, EC 4.1.1.32). Catalysed by phosphoenolpyruvate carboxykinase (GTP): AU252_06795.
- Oxaloacetate => Phosphoenolpyruvate. ITP + Oxaloacetate <=> IDP + Phosphoenolpyruvate + CO2 (R00726, EC 4.1.1.32). Catalysed by phosphoenolpyruvate carboxykinase (GTP): AU252_06795.
- Pyruvate => Oxaloacetate. ATP + Pyruvate + HCO3- <=> ADP + Orthophosphate + Oxaloacetate (R00344, EC 6.4.1.1). Catalysed by pyruvate carboxylase: AU252_02630.

Modules complete in this genome
- Citrate cycle, first carbon oxidation, oxaloacetate => 2-oxoglutarate (M00010)
- Citrate cycle, second carbon oxidation, 2-oxoglutarate => oxaloacetate (M00011)
- Gluconeogenesis, oxaloacetate => fructose-6P (M00003)
- Citrate cycle (TCA cycle, Krebs cycle) (M00009)
- Pyruvate oxidation, pyruvate => acetyl-CoA (M00307)
- Methylcitrate cycle (M00982)
